One subsystem of EMBL GEMs Borreliella japonica ATCC 51557, a genome-scale metabolic model of Borreliella japonica ATCC 51557: 20 reactions.
The model file names no subsystems; reactions are grouped by the subsystem or pathway that their identifiers have in BiGG, VMH, KEGG or MetaCyc, so a group may be only a fragment of its pathway.

reaction | equation | compartment | EC | gene rule | PMID
LalaDgluMdapDala (pentapeptide) transport via diffusion (extracellular to periplasm) | L-alanine-D-glutamate-meso-2,6-diaminoheptanedioate-D-alanine [extracellular space] ⇌ L-alanine-D-glutamate-meso-2,6-diaminoheptanedioate-D-alanine [periplasm] | several | - | - | -
Adenine transport via diffusion (extracellular to periplasm) | Adenine [extracellular space] ⇌ Adenine [periplasm] | several | - | - | -
GlcNAc-anhMurNAc transport via diffusion (extracellular to periplasm) | N-Acetyl-D-glucosamine(anhydrous)N-Acetylmuramic acid [extracellular space] ⇌ N-Acetyl-D-glucosamine(anhydrous)N-Acetylmuramic acid [periplasm] | several | - | - | -
Calcium (Ca+2) transport via diffusion (extracellular to periplasm) | Calcium [extracellular space] ⇌ Calcium [periplasm] | several | 3.6.3.8 | - | -
Chitobiose transport via diffusion (extracellular to periplasm) | N,N'-diacetylchitobiose [extracellular space] ⇌ N,N'-diacetylchitobiose [periplasm] | several | - | - | -
CO2 transport via diffusion (extracellular to periplasm) | CO2 [extracellular space] ⇌ CO2 [periplasm] | several | - | - | -
Cobalt (Co+2) transport via diffusion (extracellular to periplasm) | Co2+ [extracellular space] ⇌ Co2+ [periplasm] | several | - | - | -
Copper (Cu+2) transport via diffusion (extracellular to periplasm) | Cu2+ [extracellular space] ⇌ Cu2+ [periplasm] | several | - | - | -
D-Alanine transport via diffusion (extracellular to periplasm) | D-Alanine [extracellular space] ⇌ D-Alanine [periplasm] | several | - | - | -
Formaldehyde transport via diffusion (extracellular to periplasm) | Formaldehyde [extracellular space] ⇌ Formaldehyde [periplasm] | several | - | - | -
Glucose transport via diffusion (extracellular to periplasm) | D-Glucose [extracellular space] ⇌ D-Glucose [periplasm] | several | - | - | -
H2O transport via diffusion (extracellular to periplasm) | H2O [extracellular space] ⇌ H2O [periplasm] | several | - | none (spontaneous) | -
Manganese (Mn+2) transport via diffusion (extracellular to periplasm) | Mn2+ [extracellular space] ⇌ Mn2+ [periplasm] | several | - | - | -
Ammonia transport via diffusion (extracellular to periplasm) | Ammonium [extracellular space] ⇌ Ammonium [periplasm] | several | - | none (spontaneous) | -
Oxygen transport via diffusion (extracellular to periplasm) | O2 [extracellular space] ⇌ O2 [periplasm] | several | - | - | -
Phosphate transport via diffusion (extracellular to periplasm) | Phosphate [extracellular space] ⇌ Phosphate [periplasm] | several | - | - | -
Pantothenate transport via diffusion (extracellular to periplasm) | (R)-Pantothenate [extracellular space] ⇌ (R)-Pantothenate [periplasm] | several | - | - | -
Phosphonate transport via diffusion (extracellular to periplasm) | Phosphonate [extracellular space] ⇌ Phosphonate [periplasm] | several | - | - | -
Ribose transport via diffusion (extracellular to periplasm) | D-Ribose [extracellular space] ⇌ D-Ribose [periplasm] | several | - | - | -
Zinc (Zn+2) transport via diffusion (extracellular to periplasm) | Zinc [extracellular space] ⇌ Zinc [periplasm] | several | - | - | -

Subsystem: Transport, Outer Membrane Porin